# Glycerolipid metabolism - Shewanella pealeana
KEGG pathway spl00561
Organism: Shewanella pealeana (Prokaryotes > Bacteria > other Gammaproteobacteria > Shewanella)
Projected from a reference pathway through KEGG orthologs, so not all of it need apply to this organism.
Class: Metabolism > Lipid metabolism

Acylglycerol degradation (module M00098, partly present):
(1) Triacylglycerol => 1,2-Diacyl-sn-glycerol. Triacylglycerol + H2O <=> 1,2-Diacyl-sn-glycerol + Fatty acid (R02250, EC 3.1.1.3). Catalysed by triacylglycerol lipase: Spea_3632.
(2) 1,2-Diacyl-sn-glycerol => 1-Acylglycerol. 1,2-Diacyl-sn-glycerol + H2O <=> 1-Acylglycerol + Fatty acid (R02687, EC 3.1.1.3). Catalysed by triacylglycerol lipase: Spea_3632.
(3) 1-Acylglycerol => Glycerol. Reaction R01351. No gene is listed for this step.

Further reactions:
* sn-Glycerol 3-phosphate => 1-Acyl-sn-glycerol 3-phosphate. sn-Glycerol 3-phosphate + Acyl-CoA <=> 1-Acyl-sn-glycerol 3-phosphate + CoA (R00851, EC 2.3.1.15). Catalysed by glycerol-3-phosphate O-acyltransferase: Spea_3996.
* 1-Acyl-sn-glycerol 3-phosphate => Phosphatidate. Phosphatidate + CoA <=> 1-Acyl-sn-glycerol 3-phosphate + Acyl-CoA (R02241, EC 2.3.1.51). Catalysed by 1-acyl-sn-glycerol-3-phosphate acyltransferase: Spea_3713.
* Glycerol => sn-Glycerol 3-phosphate. ATP + Glycerol <=> ADP + sn-Glycerol 3-phosphate (R00847, EC 2.7.1.30). Catalysed by glycerol kinase: Spea_3822.
* Acyl phosphate + sn-Glycerol 3-phosphate => 1-Acyl-sn-glycerol 3-phosphate. Acyl phosphate + sn-Glycerol 3-phosphate <=> 1-Acyl-sn-glycerol 3-phosphate + Orthophosphate (R12241, EC 2.3.1.275). Catalysed by acyl phosphate:glycerol-3-phosphate acyltransferase: Spea_0964.
* 1,2-Diacyl-sn-glycerol => Phosphatidate. ATP + 1,2-Diacyl-sn-glycerol <=> ADP + Phosphatidate (R02240, EC 2.7.1.107). Catalysed by diacylglycerol kinase (ATP): Spea_2512.
* D-Glycerate => 2-Phospho-D-glycerate. D-Glycerate + ATP <=> 2-Phospho-D-glycerate + ADP (R08572, EC 2.7.1.165). Catalysed by glycerate 2-kinase: Spea_2714.
* Acyl-[acyl-carrier protein] => Acyl phosphate. Acyl-[acyl-carrier protein] + Orthophosphate <=> Acyl phosphate + Acyl-carrier protein (R12240, EC 2.3.1.274). Catalysed by phosphate acyltransferase: Spea_2497.
